Generation of precursor metabolites and energy

Organism: Phoenix dactylifera
Source: Plant Reactome R-PDA-2961031; GO: generation of precursor metabolites and energy (GO:0006091)

Inferred computationally, by protein orthology, from the curated rice pathway; names of forms and residue numbers follow that pathway's proteins.

Part of: Metabolism and regulation
Child pathways:
- Mitochondrial pyruvate metabolism
- TCA cycle (plant)

Members (sub-pathways included) (30): PDK_30s1020341g001, PDK_30s1040901g002, PDK_30s1075781g004, PDK_30s1081791g001, PDK_30s1146311g001, PDK_30s65509468g006, PDK_30s658331g011, PDK_30s659921g002, PDK_30s683601g004, PDK_30s702691g030, PDK_30s715001g005, PDK_30s720672g003, PDK_30s732221g008, PDK_30s771261g005, PDK_30s790301g001, PDK_30s805141g013, PDK_30s808171g001, PDK_30s830091g006, PDK_30s876371g005, PDK_30s880181g004, PDK_30s903851g004, PDK_30s920331g001, PDK_30s921201g002, PDK_30s942931g001, PDK_30s946431g012, PDK_30s953961g003, PDK_30s961831g003, PDK_30s970621g001, PDK_30s972411g003, PDK_30s994041g002